Transport, extracellular in Legionella brunensis ATCC 43878
Subsystem of EMBL GEMs Legionella brunensis ATCC 43878, a genome-scale metabolic model of Legionella brunensis ATCC 43878. It holds 21 reactions and 13 genes.
The model file names no subsystems; reactions are grouped by the subsystem or pathway that their identifiers have in BiGG, VMH, KEGG or MetaCyc, so a group may be only a fragment of its pathway.

- Acetoacetate [extracellular space] + H+ [extracellular space] <-> Acetoacetate [cytosol] + H+ [cytosol]. Acetoacetate transport via proton symport, no gene assigned.
- Acetaldehyde [extracellular space] <-> Acetaldehyde [cytosol]. Acetaldehyde reversible transport, spontaneous (no gene).
- N-Acetylneuraminate [extracellular space] + H+ [extracellular space] -> N-Acetylneuraminate [cytosol] + H+ [cytosol]. N-acetylneuraminate proton symport, encoded by WP_058441644.1.
- 2-Oxoglutarate [extracellular space] + H+ [extracellular space] <-> 2-Oxoglutarate [cytosol] + H+ [cytosol]. 2 oxoglutarate reversible transport via symport, encoded by WP_058441310.1.
- L-Arginine [extracellular space] + H+ [extracellular space] -> L-Arginine [cytosol] + H+ [cytosol]. L arganine reversible transport via proton symport, encoded by WP_058441196.1 or WP_058441484.1.
- Benzoate [extracellular space] <-> Benzoate [cytosol]. Benzoate transport (diffusion), spontaneous (no gene).
- CO2 [extracellular space] <-> CO2 [cytosol]. CO2 transporter via diffusion, spontaneous (no gene).
- Ethanolamine [extracellular space] <-> Ethanolamine [cytosol]. Ethanolamine transport via diffusion  extracellular, no gene assigned.
- D-Glucose [extracellular space] + H+ [extracellular space] -> D-Glucose [cytosol] + H+ [cytosol]. D-glucose transport in via proton symport, encoded by WP_058440686.1.
- Glycolate [extracellular space] + H+ [extracellular space] <-> Glycolate [cytosol] + H+ [cytosol]. Glycolate transport via proton symport, reversible, no gene assigned.
- H2O [extracellular space] <-> H2O [cytosol]. H2O transport via diffusion, spontaneous (no gene).
- Hydrogen sulfide [extracellular space] <-> Hydrogen sulfide [cytosol]. H2St, spontaneous (no gene).
- H+ [extracellular space] + Potassium [extracellular space] -> H+ [cytosol] + Potassium [cytosol]. Potassium reversible transport  via proton symport, encoded by WP_058441061.1 or WP_058441449.1 or WP_058442754.1.
- Sodium [cytosol] + H+ [extracellular space] -> H+ [cytosol] + Sodium [extracellular space]. Sodium proton antiporter  HNA is 11, encoded by WP_058441568.1.
- Ammonium [extracellular space] <-> Ammonium [cytosol]. Ammonia reversible transport, spontaneous (no gene).
- Nitric oxide [extracellular space] <-> Nitric oxide [cytosol]. NO transport (diffusion), no gene assigned.
- O2 [extracellular space] <-> O2 [cytosol]. O2 transport  diffusion, spontaneous (no gene).
- H+ [extracellular space] + Phosphate [extracellular space] <-> H+ [cytosol] + Phosphate [cytosol]. Phosphate reversible transport via symport, encoded by WP_058441096.1 or WP_058441378.1.
- H+ [extracellular space] + L-Proline [extracellular space] <-> H+ [cytosol] + L-Proline [cytosol]. L proline reversible transport via proton symport, encoded by WP_058441644.1.
- Ornithine [cytosol] + Putrescine [extracellular space] <-> Putrescine [cytosol] + Ornithine [extracellular space]. Putrescine/ornithine antiporter, encoded by WP_058441077.1.
- Spermidine [cytosol] + H+ [extracellular space] -> H+ [cytosol] + Spermidine [extracellular space]. Spermidine transport out via proton antiport, encoded by WP_058442777.1.

Genes: WP_058441644.1, WP_058441310.1, WP_058441196.1, WP_058441484.1, WP_058440686.1, WP_058441061.1, WP_058441449.1, WP_058442754.1, WP_058441568.1, WP_058441096.1, WP_058441378.1, WP_058441077.1, WP_058442777.1